Response of endothelial cells to shear stress

Organism: Gallus gallus
Source: Reactome R-GGA-9860931; GO: cellular response to endogenous stimulus (GO:0071495)

Inferred computationally, by protein orthology, from the curated human pathway; names of forms and residue numbers follow that pathway's proteins.

Part of: Cellular responses to mechanical stimuli
Sub-pathways:
- High laminar flow shear stress activates signaling by PIEZO1 and PECAM1:CDH5:KDR in endothelial cells
- Turbulent (oscillatory, disturbed) flow shear stress activates signaling by PIEZO1 and integrins in endothelial cells

References, PMID: 10376603, 27595237, 26168216, 37595342, 25119035, 37225873, 16163360, 37615786, 31205027, 37863105, 37163659, 34055807, 33422128, 30194266, 34499618, 33543538, 36603156, 17596297

Genes (sub-pathways included) (33): ABL1, AKT1, ANXA2, CWF19L1, GNA11, IKBKB, IKBKE, IKBKG, ITGA5, ITGB1, MAPKAP1, MLST8, MTOR, NFKB1, NFKBIA, P2RY2, PDE4D, PDPK1, PKN2, PPP2CB, PPP2R2A, PRKACB, PRKAR1A, PRKAR1B, PRKAR2A, PRKAR2B, PRR5, PTPN1, RCJMB04_23b22, RELA, RICTOR, STAT1, YAP1